MapMan bin: Phytohormone action > gibberellin > biosynthesis > ent-copalyl diphosphate synthase
Species: Brassica napus
Database: MapMan bin assignment (PLAZA 5.0)
Identifier: 11.6.1.1
Parent bin: Phytohormone action > gibberellin > biosynthesis

Genes assigned to this bin (4):
- A03p30850
- C03p37550
- A09p02200
- C09p02280
